L-isoleucine biosynthesis in Aquaticitalea lipolytica

Class: Amino-acid biosynthesis. Proteins placed by automatic annotation (unreviewed entries).

Sub-pathway: L-isoleucine from 2-oxobutanoate
Step 4 of 4: branched-chain-amino-acid transaminase (EC 2.6.1.42). Genes: GCM10011531_18090 (A0A8J2TQL8)
  L-leucine + 2-oxoglutarate = 4-methyl-2-oxopentanoate + L-glutamate [RHEA:18321]
  L-valine + 2-oxoglutarate = 3-methyl-2-oxobutanoate + L-glutamate [RHEA:24813]
  L-isoleucine + 2-oxoglutarate = (S)-3-methyl-2-oxopentanoate + L-glutamate [RHEA:24801]
